Organism: Larkinella punicea. Proteins placed by automatic annotation (unreviewed entries).

Other members. Genes: glgB (DUE52_05910, A0A368JS47)

Pathway: glycogen biosynthesis (glycan biosynthesis) in Larkinella punicea.
